Pathway: Pentose and glucuronate interconversions - Xanthomonas hortorum pv. gardneri
KEGG pathway xga00040
Organism: Xanthomonas hortorum pv. gardneri (Prokaryotes > Bacteria > other Gammaproteobacteria > Xanthomonas)
The steps and any description are KEGG's general ones. This genome's genes are matched to them by orthology.
Class: Metabolism > Carbohydrate metabolism

Glucuronate degradation, glucuronate => pyruvate + glyceraldehyde-3P (module M00061, complete in this genome):
Step 1: D-Glucuronate <=> D-Fructuronate (R01482, EC 5.3.1.12). Catalysed by glucuronate isomerase: BI317_01495.
Step 2: D-Fructuronate <=> D-Mannonate. D-Mannonate + NAD+ <=> D-Fructuronate + NADH + H+ (R02454, EC 1.1.1.57). Catalysed by fructuronate reductase: BI317_01550.
Step 3: D-Mannonate <=> 2-Dehydro-3-deoxy-D-gluconate. D-Mannonate <=> 2-Dehydro-3-deoxy-D-gluconate + H2O (R05606, EC 4.2.1.8). Catalysed by mannonate dehydratase: BI317_01565.
Step 4: 2-Dehydro-3-deoxy-D-gluconate <=> 2-Dehydro-3-deoxy-6-phospho-D-gluconate. ATP + 2-Dehydro-3-deoxy-D-gluconate <=> ADP + 2-Dehydro-3-deoxy-6-phospho-D-gluconate (R01541, EC 2.7.1.45). Catalysed by 2-dehydro-3-deoxygluconokinase: BI317_01020.
Step 5: 2-Dehydro-3-deoxy-6-phospho-D-gluconate <=> Pyruvate + D-Glyceraldehyde 3-phosphate. 2-Dehydro-3-deoxy-6-phospho-D-gluconate <=> D-Glyceraldehyde 3-phosphate + Pyruvate (R05605, EC 4.1.2.14). Catalysed by 2-dehydro-3-deoxyphosphogluconate aldolase / (4S)-4-hydroxy-2-oxoglutarate aldolase: BI317_11950.

Pectin degradation (module M00081, partly present):
Step 1: Pectin => Pectate. Pectin + n H2O <=> n Methanol + Pectate (R02362, EC 3.1.1.11). Catalysed by pectinesterase: BI317_01035.
Step 2: Pectate => Digalacturonate. Pectate + H2O <=> Digalacturonate + Pectate (R02360, EC 3.2.1.15). Catalysed by polygalacturonase: BI317_11295.
Step 3: Digalacturonate => D-Galacturonate. Reaction R07413. No gene is listed for this step.

Further reactions:
* UDP-glucose <=> UDP-glucuronate. UDP-glucose + H2O + 2 NAD+ <=> UDP-glucuronate + 2 NADH + 2 H+ (R00286, EC 1.1.1.22). Catalysed by UDPglucose 6-dehydrogenase: BI317_15475.
* D-Xylulose <=> D-Xylulose 5-phosphate. ATP + D-Xylulose <=> ADP + D-Xylulose 5-phosphate (R01639, EC 2.7.1.17). Catalysed by xylulokinase: BI317_14205.
* D-Galacturonate <=> D-Tagaturonate (R01983, EC 5.3.1.12). Catalysed by glucuronate isomerase: BI317_01495.
* 2,5-Dioxopentanoate => 2-Oxoglutarate. 2,5-Dioxopentanoate + NADP+ + H2O <=> 2-Oxoglutarate + NADPH + H+ (R00264, EC 1.2.1.26). Catalysed by 2,5-dioxopentanoate dehydrogenase: BI317_10065.
* D-Xylose <=> D-Xylulose (R01432, EC 5.3.1.5). Catalysed by xylose isomerase: BI317_01585, BI317_14200.
* Pectate => D-Galacturonate. Pectate + H2O <=> D-Galacturonate + Pectate (R01982, EC 3.2.1.15). Catalysed by polygalacturonase: BI317_11295.
* Pectate => 4-(4-Deoxy-alpha-D-gluc-4-enuronosyl)-D-galacturonate. Pectate <=> 4-(4-Deoxy-alpha-D-gluc-4-enuronosyl)-D-galacturonate + Pectate (R02361, EC 4.2.2.2). Catalysed by pectate lyase: BI317_11055, BI317_11315, BI317_04280.
* 5-Dehydro-4-deoxy-D-glucuronate <=> (4S)-4,6-Dihydroxy-2,5-dioxohexanoate (R04383, EC 5.3.1.17). Catalysed by 4-deoxy-L-threo-5-hexosulose-uronate ketol-isomerase: BI317_23950.
* 2-Dehydro-3-deoxy-D-gluconate <=> (4S)-4,6-Dihydroxy-2,5-dioxohexanoate. 2-Dehydro-3-deoxy-D-gluconate + NAD+ <=> (4S)-4,6-Dihydroxy-2,5-dioxohexanoate + NADH + H+ (R01542, EC 1.1.1.127). Catalysed by 2-dehydro-3-deoxy-D-gluconate 5-dehydrogenase: BI317_23945.
* D-Ribulose 5-phosphate <=> D-Xylulose 5-phosphate (R01529, EC 5.1.3.1). Catalysed by ribulose-phosphate 3-epimerase: BI317_21565.

Modules complete in this genome:
* Glucuronate degradation, glucuronate => pyruvate + glyceraldehyde-3P (M00061)
